Organism: Arabidopsis thaliana. PlantSEED functional roles with their genes and reactions.

Acetyl-coenzyme A carboxyl transferase alpha chain (EC 6.4.1.2) [plastid]
  genes: CAC3 (AT2G38040)
  ATP + Acetyl-CoA + H2CO3 <=> ADP + Phosphate + H+ + Malonyl-CoA
  localisation of AT2G38040: SUBA: MS plastid multiple results; PPDB: plastid, curated, in house experiments and targetP. Predotar: plastid; WolfPsort: chlo: 10, vacu: 3; No signal peptide
Acetyl-coenzyme A carboxyl transferase beta chain (EC 6.4.1.2) [plastid]
  genes: accD (ATCG00500)
  ATP + Acetyl-CoA + H2CO3 <=> ADP + Phosphate + H+ + Malonyl-CoA
  localisation of ATCG00500: SUBA: MS plastid multiple results; PPDB: plastid, curated, in house experiments; targetP: cytosol. Predotar: elsewhere; WolfPsort:  nucl: 10, cyto: 4; No signal peptide
Acetyl-coenzyme A carboxyl transferase domain of homomeric ACCase (EC 6.4.1.2) [cytosol, plastid]
  genes: ACC1 (AT1G36160), ACC2 (AT1G36180)
  ATP + Acetyl-CoA + H2CO3 <=> ADP + Phosphate + H+ + Malonyl-CoA
  localisation of AT1G36160: PPDB: curated and targetP: cytosol; Predotar: elsewhere; WolfPsort: chlo: 4, plas: 3, nucl: 2.5, cysk_nucl: 2, cyto: 1, mito: 1, extr: 1; No signal peptide (PMID:22791831)
  localisation of AT1G36180: PPDB: plastid, curated and targetP; Predotar: Plastid; WolfPsort:  chlo: 13; No signal peptide (PMID:25336520)
Biotin carboxyl carrier domain of homomeric Acetyl-CoA carboxylase [cytosol, plastid]
  genes: ACC1 (AT1G36160), ACC2 (AT1G36180)
  ATP + Acetyl-CoA + H2CO3 <=> ADP + Phosphate + H+ + Malonyl-CoA
  localisation of AT1G36160: PPDB: curated and targetP: cytosol; Predotar: elsewhere; WolfPsort: chlo: 4, plas: 3, nucl: 2.5, cysk_nucl: 2, cyto: 1, mito: 1, extr: 1; No signal peptide; Lit: cytosol [PMID:21949210] (PMID:21949210)
  localisation of AT1G36180: PPDB: plastid, curated and targetP; Predotar: Plastid mainly and elsewhere; WolfPsort: chlo: 13; Has signal peptide; Lit:plastid [PMID:25336520] (PMID:25336520)
Biotin carboxyl carrier protein of acetyl-CoA carboxylase [plastid, cytosol]
  genes: BCCP2 (AT5G15530), CAC1 (AT5G16390)
  ATP + Acetyl-CoA + H2CO3 <=> ADP + Phosphate + H+ + Malonyl-CoA
Biotin carboxylase domain of homomeric ACCase (EC 6.3.4.14) [cytosol, plastid]
  genes: ACC1 (AT1G36160), ACC2 (AT1G36180)
  ATP + Acetyl-CoA + H2CO3 <=> ADP + Phosphate + H+ + Malonyl-CoA
  localisation of AT1G36160: PPDB: curated and targetP: cytosol; Predotar: elsewhere; WolfPsort: chlo: 4, plas: 3, nucl: 2.5, cysk_nucl: 2, cyto: 1, mito: 1, extr: 1; No signal peptide; Lit: cytosol [PMID:21949210] (PMID:21949210)
  localisation of AT1G36180: PPDB: plastid, curated and targetP; Predotar: Plastid mainly and elsewhere; WolfPsort: chlo: 13; Has signal peptide; Lit:plastid [PMID:25336520] (PMID:25336520)
Biotin carboxylase of acetyl-CoA carboxylase (EC 6.3.4.14) [plastid, cytosol]
  genes: CAC2 (AT5G35360)
  ATP + Acetyl-CoA + H2CO3 <=> ADP + Phosphate + H+ + Malonyl-CoA
Biotin--protein ligase (EC 6.3.4.9)(EC 6.3.4.10)(EC 6.3.4.11)(EC 6.3.4.15) [cytosol]
  genes: HCS1 (AT2G25710)
  ATP + BIOT + BCCP-monomers <=> PPi + AMP + BCCP-biotin-monomers
Spontaneous Reaction [cytosol]
  genes: none assigned
  2 BCCP-biotin-monomers <=> BCCP-dimers

PlantSEED subsystem: Acetyl-CoA carboxylase complexes.
Class: Fatty acids
MetaCyc pathways covered: biotin-carboxyl carrier protein assembly